Riboflavin biosynthesis in Sphingomonas edaphi

Class: Cofactor biosynthesis. Proteins placed by automatic annotation (unreviewed entries).

Sub-pathway: 2-hydroxy-3-oxobutyl phosphate from D-ribulose 5-phosphate
Step 1 of 1: 3,4-dihydroxy-2-butanone-4-phosphate synthase (EC 4.1.99.12). Genes: ribB (D3M59_06440, A0A418Q3T1)
  D-ribulose 5-phosphate = (2S)-2-hydroxy-3-oxobutyl phosphate + formate + H(+) [RHEA:18457]

Sub-pathway: 5-amino-6-(D-ribitylamino)uracil from GTP
Step 1 of 4: GTP cyclohydrolase II (EC 3.5.4.25). Genes: ribA (D3M59_06350, A0A418Q3R1)
  GTP + 4 H2O = 2,5-diamino-6-hydroxy-4-(5-phosphoribosylamino)-pyrimidine + formate + 2 phosphate + 3 H(+) [RHEA:23704]

Sub-pathway: riboflavin from 2-hydroxy-3-oxobutyl phosphate and 5-amino-6-(D-ribitylamino)uracil
Step 1 of 2: 6,7-dimethyl-8-ribityllumazine synthase (EC 2.5.1.78). Genes: ribH (D3M59_06445, A0A418Q3T4)
  (2S)-2-hydroxy-3-oxobutyl phosphate + 5-amino-6-(D-ribitylamino)uracil = 6,7-dimethyl-8-(1-D-ribityl)lumazine + phosphate + 2 H2O + H(+) [RHEA:26152]

Not placed at a step:
Other members. Genes: ribD (D3M59_06430, A0A418Q4E3)
